# Chromatin organisation > post-translational histone modification > histone lysine methylation > JmjC group histone demethylase activities > histone demethylase (PKDM9)

Organism: Brachypodium distachyon
Source: MapMan bin assignment (PLAZA 5.0)

Genes assigned to this bin (3):
- LOC100835298 (lysine-specific demethylase SE14)
- LOC100836246 (lysine-specific demethylase JMJ705)
- LOC100839458 (lysine-specific demethylase JMJ705)

Identifier: 12.3.3.8.6
Parent bin: Chromatin organisation > post-translational histone modification > histone lysine methylation > JmjC group histone demethylase activities
